# Ppm1a
Organism: Rattus norvegicus (translated from human by orthology)
Identifier: A0A0H2UHE5

Regulation collected from pathway and interaction resources:
Csnk2a1 (Casein kinase II subunit alpha) acts on Ppm1a [Kinexus, phosphoELM; PMID 17242355, 9688543]
Akt1 (RAC-alpha serine/threonine-protein kinase) acts on Ppm1a [HPRD, PhosphoPoint; PMID 15016818]
Myc (Myc proto-oncogene protein) inhibits Ppm1a [SPIKE; PMID 17093053]
Prkcd acts on Ppm1a [HPRD, PhosphoPoint; PMID 11959144]
Pten activates Ppm1a [SIGNOR; PMID 18482992]
Signalling regulators without a cited paper, each activates Ppm1a: Cnr1 [Wang]
Signalling regulators without a cited paper, each inhibits Ppm1a: Stx1a [Wang]
Binding partners, no direction known: A6HG06 [HPRD, MPPI, SPIKE; PMID 10644691, 16713569]; Cacna1a [HPRD, Wang; PMID 15728831]; Cacna1b [HPRD, Wang; PMID 15728831]; Cacna1c [HPRD, Wang; PMID 15728831]; Ctnnb1 [HPRD, MPPI; PMID 10644691]; Dvl1 [HPRD, MPPI; PMID 10644691]; Dvl3 [HPRD, MPPI; PMID 10644691]; Ppm1a [HINT, NetPath; PMID 29602904, 16751101]